glycine betaine biosynthesis III (plants)

Organism: Brassica rapa FPsc
Source: Brapa_fpscCyc enzyme list, placed on PMN pathways by enzyme name (computationally predicted pathway/genome database)

Reactions in order:
1. choline + dioxygen + 2 reduced ferredoxin [iron-sulfur] cluster + 2 H+ => betaine aldehyde hydrate + H2O + 2 oxidized ferredoxin [iron-sulfur] cluster (EC 1.14.15.7; RXN1F-357)
   enzyme: choline monooxygenase, encoded by Brara.K00866
2. betaine aldehyde hydrate <=> betaine aldehyde + H2O (RXN-6268; spontaneous)
3. betaine aldehyde + NAD+ + H2O => 2 H+ + glycine betaine + NADH (EC 1.2.1.8; BADH-RXN)
   enzyme: betaine aldehyde dehydrogenase, encoded by Brara.F02099, Brara.G03312, Brara.G02254

Genes (4): Brara.K00866, Brara.F02099, Brara.G03312, Brara.G02254

Identifier: PWY1F-353
Synonyms: glycine betaine biosynthesis
Pathway class: Betaine Biosynthesis
Linked pathways: choline -> choline biosynthesis I
Evidence in the reference record: computational

Summary (from the reference record of this pathway):
General background Glycine betaine (N,N,N-trimethylglycine) is a very efficient osmolyte found in a wide range of bacteria and plants, where it is accumulated at high cytoplasmic concentrations in response to osmotic stress, to act as an osmoprotectant. In addition to its osmoprotectant activity, glycine betaine is also a potent protectant against mutagenic compounds [PMID 12730887, 15802867] and radiation-induced damage [PMID 12841603]. Glycine betaine can either be taken up directly from the environment, or synthesized. A common biosynthesis pathway for glycine betaine is from choline, utilizing a two-step pathway with betaine aldehyde as intermediate. This pathway is conserved in bacteria and plants, but shows divergence in the enzymes involved. Gram-negative bacteria, Gram-positive bacteria and higher plants all use a betaine aldehyde dehydrogenase (EC 1.2.1.8) to catalyze the conversion of betaine aldehyde to glycine betaine. The choline-to-betaine aldehyde reaction, however, is divergent: Gram-negative bacteria such as E. coli, Pseudomonas aeruginosa, and Synorhizobium meliloti utilize a choline dehydrogenase (EC 1.1.99.1) (see glycine betaine biosynthesis I (Gram-negative bacteria)), Gram-positive bacteria, such as Bacillus subtilis, use an alcohol dehydrogenase (EC 1.1.1.1) (see glycine betaine biosynthesis II (Gram-positive bacteria)), while high plants use a choline monooxygenase (EC 1.14.15.7) (this pathway). Certain Gram-positive bacteria, such as Arthrobacter pascens and Arthrobacter globiformis, as well as the fungus Cylindrocarpon didymun, use yet another enzyme to catalyze this conversion: they use a soluble choline oxidase that catalyzes both steps (see choline degradation II). There exists at least one more variation for the synthesis of glycine betaine, which is found in several halotolerant bacteria. The pathway was found in Halorhodospira halochloris (previously known as Ectothiorhodospira halochloris) and several other organisms, which synthesize glycine betaine from glycine through a series of methylation reactions [PMID 10896953] (see glycine betaine biosynthesis IV (from glycine)). However, since methylation reactions are among the most energy-consuming processes in nature (the regeneration of one active methyl group of S-adenosylmethionine costs the cell 12 ATP equivalents), it is not surprising that this pathway is less common. About this pathway Glycine betain biosynthesis in plants differs from that in bacteria and animal. Plants convert choline to betaine aldehyde by the activity of choline monooxygenase, a Rieske type iron-sulfur-containing enzyme, whereas bacteria and animals catalyze this reaction utilizing either choline dehydrogenase or choline oxidase. The two enzymes of this pathway have been characterized in plants including spinach and sugar beet. Arabidopsis is generally considered a non-glycine betaine accumulating plant [PMID 12192001], yet data suggests the endogenous glycine betaine level can be induced by cold acclimation and water stress [PMID 11378169].
